IMP biosynthesis via de novo pathway in Ligilactobacillus pobuzihii

Class: Purine metabolism. Proteins placed by automatic annotation (unreviewed entries).

Sub-pathway: 5-amino-1-(5-phospho-D-ribosyl)imidazole-4-carboxamide from 5-amino-1-(5-phospho-D-ribosyl)imidazole-4-carboxylate
Step 2 of 2: adenylosuccinate lyase (EC 4.3.2.2). Genes: IV66_GL000700 (A0A0R2L4B5)
  (2S)-2-[5-amino-1-(5-phospho-beta-D-ribosyl)imidazole-4-carboxamido]succinate = 5-amino-1-(5-phospho-beta-D-ribosyl)imidazole-4-carboxamide + fumarate [RHEA:23920]
  N(6)-(1,2-dicarboxyethyl)-AMP = fumarate + AMP [RHEA:16853]
